Organism: Ananas comosus
Source: MapMan bin assignment (PLAZA 5.0)

Genes assigned to this bin (2):
- Aco023597
- LOC109719845 (elongation factor P)

MapMan bin: Protein biosynthesis > organelle machinery > translation elongation > elongation factor (EF-P)
Identifier: 17.7.4.4
Parent bin: Protein biosynthesis > organelle machinery > translation elongation
